alpha-Linolenic acid metabolism - Arvicanthis niloticus (African grass rat)
KEGG pathway anu00592
Organism: Arvicanthis niloticus (African grass rat) (Eukaryotes > Animals > Mammals > Rodents)
The steps and any description are KEGG's general ones. This genome's genes are matched to them by orthology.
Class: Metabolism > Lipid metabolism

[Reactions]
  OPC8-CoA => trans-2-Enoyl-OPC8-CoA. OPC8-CoA + FAD <=> trans-2-Enoyl-OPC8-CoA + FADH2 (R07888, EC 1.3.3.6). Catalysed by acyl-CoA oxidase: Acox1 (117710130), Acox3 (117712857), 117718004.
  3-Oxo-OPC8-CoA => OPC6-CoA. OPC6-CoA + Acetyl-CoA <=> CoA + 3-Oxo-OPC8-CoA (R07891, EC 2.3.1.16). Catalysed by acetyl-CoA acyltransferase 1: 117693387, Acaa1 (117693733).
  OPC6-CoA => trans-2-Enoyl-OPC6-CoA. OPC6-CoA + FAD <=> trans-2-Enoyl-OPC6-CoA + FADH2 (R07892, EC 1.3.3.6). Catalysed by acyl-CoA oxidase: Acox1, Acox3, 117718004.
  3-Oxo-OPC6-CoA => OPC4-CoA. OPC4-CoA + Acetyl-CoA <=> CoA + 3-Oxo-OPC6-CoA (R07895, EC 2.3.1.16). Catalysed by acetyl-CoA acyltransferase 1: 117693387, Acaa1.
  OPC4-CoA => trans-2-Enoyl-OPC4-CoA. OPC4-CoA + FAD <=> trans-2-Enoyl-OPC4-CoA + FADH2 (R07896, EC 1.3.3.6). Catalysed by acyl-CoA oxidase: Acox1, Acox3, 117718004.
  3-Oxo-OPC4-CoA => (+)-7-Isojasmonic acid CoA. (+)-7-Isojasmonic acid CoA + Acetyl-CoA <=> CoA + 3-Oxo-OPC4-CoA (R07899, EC 2.3.1.16). Catalysed by acetyl-CoA acyltransferase 1: 117693387, Acaa1.
  (9Z,12Z,15Z)-Octadecatrienoic acid => Stearidonic acid. (9Z,12Z,15Z)-Octadecatrienoic acid + Reduced acceptor + Oxygen <=> Stearidonic acid + Acceptor + 2 H2O (R07861, EC 1.14.19.-). Catalysed by acyl-CoA 6-desaturase (Delta-6 desaturase): Fads2 (117707574).
  Phosphatidylcholine => (9Z,12Z,15Z)-Octadecatrienoic acid. Phosphatidylcholine + H2O <=> 1-Acyl-sn-glycero-3-phosphocholine + (9Z,12Z,15Z)-Octadecatrienoic acid (R07859, EC 3.1.1.4). Catalysed by secretory phospholipase A2: Pla2g1b (117698243), Pla2g12a (117706562), Pla2g2d (117708164), Pla2g5 (117708642), Pla2g2a (117708643), Pla2g2f (117708930), Pla2g2c (117709431), Pla2g2e (117709444), 117709810, Pla2g3 (117713058), Pla2g12b (117724889), Pla2g1b (143437633); phospholipase B1, membrane-associated: Plb1 (117716957); cytosolic phospholipase A2: Pla2g4c (117700374), Pla2g4f (117703209), Pla2g4e (117703336), Pla2g4d (117704087), Pla2g4b (117704168), Pla2g4a (117716597), Pla2g4c (143440315); calcium-independent phospholipase A2: Pla2g6 (117718827); HRAS-like suppressor 3: 117706069.
  Phosphatidylcholine => (9Z,12Z,15Z)-Octadecatrienoic acid. Phosphatidylcholine + H2O <=> 2-Acyl-sn-glycero-3-phosphocholine + (9Z,12Z,15Z)-Octadecatrienoic acid (R07860, EC 3.1.1.32). Catalysed by HRAS-like suppressor 3: 117706069.
